EMBL GEMs Oleiphilus messinensis ME102: Nucleotide Salvage Pathway
Organism: Oleiphilus messinensis ME102
86 reactions and 72 genes.
The model file names no subsystems; reactions are grouped by the subsystem or pathway that their identifiers have in BiGG, VMH, KEGG or MetaCyc, so a group may be only a fragment of its pathway.

1. 2',3'-cyclic-nucleotide phosphodiesterase (UMP) (periplasm) (23PDE2pp), EC 3.1.4.16
   2',3'-Cyclic UMP + H2O => 3'-UMP + H+  (periplasm)
   Genes: WP_087461545.1

2. 3'-nucleotidase (UMP) (periplasm) (3NTD2pp), EC 3.1.3.6
   3'-UMP + H2O => Phosphate + Uridine  (periplasm)
   Genes: WP_087461545.1

3. 2',3'-cyclic-nucleotide phosphodiesterase (CMP) (periplasm) (23PDE4pp), EC 3.1.4.16
   2',3'-Cyclic CMP + H2O => 3'-cmp + H+  (periplasm)
   Genes: WP_087461545.1

4. 3'-nucleotidase (CMP) (periplasm) (3NTD4pp), EC 3.1.3.6
   3'-cmp + H2O => Cytidine + Phosphate  (periplasm)
   Genes: WP_087461545.1

5. 2',3'-cyclic-nucleotide phosphodiesterase (AMP) (periplasm) (23PDE7pp), EC 3.1.4.16
   2',3'-Cyclic AMP + H2O => 3'-AMP + H+  (periplasm)
   Genes: WP_087461545.1

6. 3'-nucleotidase (AMP) (periplasm) (3NTD7pp), EC 3.1.3.6
   3'-AMP + H2O => Adenosine + Phosphate  (periplasm)
   Genes: WP_087461545.1

7. 2',3'-cyclic-nucleotide phosphodiesterase (GMP) (periplasm) (23PDE9pp), EC 3.1.4.16
   2',3'-Cyclic GMP + H2O => 3'-GMP + H+  (periplasm)
   Genes: WP_087461545.1

8. 3'-nucleotidase (GMP) (periplasm) (3NTD9pp), EC 3.1.3.6
   3'-GMP + H2O => Guanosine + Phosphate  (periplasm)
   Genes: WP_087461545.1

9. Adenine deaminase (ADD), EC 3.5.4.2
   Adenine + H+ + H2O => Hypoxanthine + Ammonium  (cytosol)
   Genes: WP_087462337.1

10. Hypoxanthine dehydrogenase (HXAND), EC 1.17.1.4
   H2O + Hypoxanthine + NAD+ => H+ + NADH + Xanthine  (cytosol)
   Genes: WP_087463825.1 or WP_087464674.1 or (WP_087462595.1 and WP_087462596.1)

11. Xanthine dehydrogenase (XAND), EC 1.17.1.4
   H2O + NAD+ + Xanthine => H+ + NADH + Urate  (cytosol)
   Genes: WP_087460326.1 or WP_087463825.1 or WP_087464674.1 or (WP_087462595.1 and WP_087462596.1)

12. Xanthine phosphoribosyltransferase (XPPT), EC 2.4.2.8
   5-Phospho-alpha-D-ribose 1-diphosphate + Xanthine => Diphosphate + Xanthosine 5'-phosphate  (cytosol)
   Genes: WP_087462586.1

13. 5'-nucleotidase (XMP) (NTD10), EC 3.1.3.5
   H2O + Xanthosine 5'-phosphate => Phosphate + Xanthosine  (cytosol)
   Genes: WP_087461545.1 or WP_087462532.1

14. Hypoxanthine phosphoribosyltransferase (Hypoxanthine) (HXPRT), EC 2.4.2.8
   Hypoxanthine + 5-Phospho-alpha-D-ribose 1-diphosphate => IMP + Diphosphate  (cytosol)
   Genes: WP_087462586.1 or WP_087463499.1

15. 5'-nucleotidase (IMP) (NTD11), EC 3.1.3.5
   H2O + IMP => Inosine + Phosphate  (cytosol)
   Genes: WP_087462532.1

16. Insosine kinase (INSK), EC 2.7.1.73
   ATP + Inosine => ADP + H+ + IMP  (cytosol)

17. Adenylate kinase (ADK1), EC 2.7.4.3
   AMP + ATP <=> 2 ADP  (cytosol)
   Genes: WP_087463198.1

18. Adentylate kinase (GTP) (ADK3), EC 2.7.4.4
   AMP + GTP <=> ADP + GDP  (cytosol)
   Genes: WP_087463198.1

19. Adenylate cyclase (ADNCYC), EC 4.6.1.1
   ATP => CAMP + Diphosphate  (cytosol)
   Genes: WP_087460486.1 or WP_087462972.1 or WP_087464067.1 or WP_087464292.1 or WP_087464503.1

20. 3',5'-cyclic-nucleotide phosphodiesterase (PDE1), EC 3.1.4.53
   CAMP + H2O => AMP + H+  (cytosol)
   Genes: WP_087459521.1 or WP_087460019.1 or WP_087463392.1

21. ADPribose diphosphatase (ADPRDP), EC 3.6.1.13
   ADPribose + H2O => AMP + 2 H+ + Alpha-D-Ribose 5-phosphate  (cytosol)
   Genes: WP_087460017.1 or WP_087464198.1

22. Adenine phosphoribosyltransferase (ADPT), EC 2.4.2.8
   Adenine + 5-Phospho-alpha-D-ribose 1-diphosphate => AMP + Diphosphate  (cytosol)
   Genes: WP_087461319.1

23. Ap4A synthetase (AP4AS), EC 2.7.7
   2 ATP + H+ => P1,P4-Bis(5'-adenosyl) tetraphosphate + Diphosphate  (cytosol)
   Genes: WP_087460432.1

24. Ap4A hydrolase (AP4AH), EC 3.6.1.41
   P1,P4-Bis(5'-adenosyl) tetraphosphate + H2O => 2 ADP + 2 H+  (cytosol)
   Genes: WP_087462640.1 or WP_087463283.1

25. ATP amine hydrolysis (spontaneous) (ATPHs), EC 3.5.4.18
   ATP + H+ + H2O => ITP + Ammonium  (cytosol)
   Genes: none (spontaneous)

26. Adentylate kinase (ITP) (ADK4)
   AMP + ITP <=> ADP + IDP  (cytosol)
   Genes: WP_087463198.1

27. Nucleoside-triphosphatase (ITP) (NTP10), EC 3.6.1.5
   H2O + ITP => H+ + IDP + Phosphate  (cytosol)
   Genes: WP_087460948.1

28. Nucleoside triphosphate pyrophosphorylase (itp) (NTPP9), EC 3.6.1.8
   H2O + ITP => H+ + IMP + Diphosphate  (cytosol)
   Genes: WP_087460177.1

29. Cytosine deaminase (CSND), EC 3.5.4.1
   Cytosine + H+ + H2O => Ammonium + Uracil  (cytosol)
   Genes: WP_087459735.1 or WP_087464468.1

30. Deoxyuridine phosphorylase (DURIPP), EC 2.4.2.4
   Deoxyuridine + Phosphate <=> 2-Deoxy-D-ribose 1-phosphate + Uracil  (cytosol)
   Genes: WP_087463165.1

31. Thymidine phosphorylase (TMDPP), EC 2.4.2.4
   Phosphate + Thymidine <=> 2-Deoxy-D-ribose 1-phosphate + Thymine  (cytosol)
   Genes: WP_087463165.1

32. Uracil phosphoribosyltransferase (UPPRT), EC 2.4.2.9
   5-Phospho-alpha-D-ribose 1-diphosphate + Uracil => Diphosphate + UMP  (cytosol)
   Genes: WP_087459631.1 or WP_087459738.1

33. 5'-nucleotidase (UMP) (NTD2), EC 3.1.3.5
   H2O + UMP => Phosphate + Uridine  (cytosol)
   Genes: WP_087459681.1 or WP_087461545.1 or WP_087462532.1

34. UMP kinase (UMPK), EC 2.7.4.4
   ATP + UMP <=> ADP + UDP  (cytosol)
   Genes: WP_087461079.1 or WP_087462398.1

35. Cytidylate kinase (CMP) (CYTK1), EC 2.7.4.25
   ATP + CMP <=> ADP + CDP  (cytosol)
   Genes: WP_087462398.1

36. Nucleoside-diphosphate kinase (ATP:CDP) (NDPK3), EC 2.7.4.6
   ATP + CDP <=> ADP + CTP  (cytosol)
   Genes: WP_087461515.1 or WP_087463198.1

37. Nucleoside-triphosphatase (CTP) (NTP5), EC 3.6.1.5
   CTP + H2O => CDP + H+ + Phosphate  (cytosol)
   Genes: WP_087460948.1

38. Ribonucleoside-diphosphate reductase (CDP) (RNDR3), EC 1.17.4.1
   CDP + Reduced thioredoxin => DCDP + H2O + Oxidized thioredoxin  (cytosol)
   Genes: WP_087459429.1 or WP_087461975.1 or (WP_087463403.1 and WP_087464631.1)

39. Cytidylate kinase (dCMP) (CYTK2), EC 2.7.4.25
   ATP + DCMP <=> ADP + DCDP  (cytosol)
   Genes: WP_087462398.1

40. Nucleoside-diphosphate kinase (ATP:dCDP) (NDPK7), EC 2.7.4.6
   ATP + DCDP <=> ADP + DCTP  (cytosol)
   Genes: WP_087461515.1 or WP_087463198.1

41. DCTP deaminase (DCTPD), EC 3.5.4.13
   DCTP + H+ + H2O => DUTP + Ammonium  (cytosol)
   Genes: WP_087462518.1

42. DUTP diphosphatase (DUTPDP), EC 3.6.1.23
   DUTP + H2O => DUMP + H+ + Diphosphate  (cytosol)
   Genes: WP_087463325.1

43. 5'-nucleotidase (dUMP) (NTD1), EC 3.1.3.89
   DUMP + H2O => Deoxyuridine + Phosphate  (cytosol)
   Genes: WP_087459681.1 or WP_087461545.1

44. Deoxyuridine kinase (ATP:Deoxyuridine) (DURIK1), EC 2.7.1.21
   ATP + Deoxyuridine => ADP + DUMP + H+  (cytosol)

45. Thymidylate synthase (TMDS), EC 2.1.1.45
   DUMP + 5,10-Methylenetetrahydrofolate => 7,8-Dihydrofolate + DTMP  (cytosol)
   Genes: WP_087461728.1 or WP_087464634.1

46. DTMP kinase (DTMPK), EC 2.7.4.9
   ATP + DTMP <=> ADP + DTDP  (cytosol)
   Genes: WP_087464440.1

47. Nucleoside-diphosphate kinase (ATP:dTDP) (NDPK4), EC 2.7.4.6
   ATP + DTDP <=> ADP + DTTP  (cytosol)
   Genes: WP_087461515.1 or WP_087463198.1

48. Nucleoside triphosphate pyrophosphorylase (dttp) (NTPP7), EC 3.6.1.19
   DTTP + H2O => DTMP + H+ + Diphosphate  (cytosol)
   Genes: WP_087460455.1

49. 5'-nucleotidase (dTMP) (NTD5), EC 3.1.3.89
   DTMP + H2O => Phosphate + Thymidine  (cytosol)
   Genes: WP_087459681.1 or WP_087461545.1 or WP_087462532.1

50. Nucleoside-diphosphate kinase (ATP:dUDP) (NDPK6), EC 2.7.4.6
   ATP + DUDP <=> ADP + DUTP  (cytosol)
   Genes: WP_087461515.1 or WP_087463198.1

51. Nucleoside triphosphate pyrophosphorylase (dctp) (NTPP3), EC 3.6.1.65
   DCTP + H2O => DCMP + H+ + Diphosphate  (cytosol)
   Genes: WP_087460455.1 or WP_087463431.1

52. 5'-nucleotidase (dCMP) (NTD3), EC 3.1.3.89
   DCMP + H2O => Deoxycytidine + Phosphate  (cytosol)
   Genes: WP_087461545.1 or WP_087462532.1

53. Nucleoside triphosphate pyrophosphorylase (ctp) (NTPP4), EC 3.6.1.8
   CTP + H2O => CMP + H+ + Diphosphate  (cytosol)
   Genes: WP_087460455.1 or WP_087463431.1

54. Diguanylate cyclase (DGUNC)
   2 GTP => 2 Diphosphate + Cyclic diguanosine monophosphate  (cytosol)
   Genes: WP_087459638.1 or WP_087460120.1 or WP_087460240.1 or WP_087460714.1 or WP_087460893.1 or WP_087460934.1 or WP_087461348.1 or WP_087461489.1 or WP_087461525.1 or WP_087461865.1 or WP_087462063.1 or WP_087462113.1 or WP_087462481.1 or WP_087462703.1 or WP_087462984.1 or WP_087463179.1 or WP_087463187.1 or WP_087463217.1 or WP_087463439.1 or WP_087463693.1

55. GTP amine hydrolysis (spontaneous) (GTPHs)
   GTP + H+ + H2O => Ammonium + XTP  (cytosol)
   Genes: none (spontaneous)

56. Nucleoside triphosphate pyrophosphorylase (xtp) (NTPP11), EC 3.6.1.66
   H2O + XTP => H+ + Diphosphate + Xanthosine 5'-phosphate  (cytosol)
   Genes: WP_087460177.1

57. Guanylate cyclase (GUACYC), EC 4.6.1.2
   GTP => 3',5'-Cyclic GMP + Diphosphate  (cytosol)
   Genes: WP_087464067.1 or WP_087464503.1

58. 3',5'-cyclic-nucleotide phosphodiesterase (PDE4), EC 3.1.4.35
   3',5'-Cyclic GMP + H2O => GMP + H+  (cytosol)
   Genes: WP_087460019.1 or WP_087463392.1

59. Guanylate kinase (GMP:ATP) (GK1), EC 2.7.4.8
   ATP + GMP <=> ADP + GDP  (cytosol)
   Genes: WP_087460551.1

60. 5'-nucleotidase (GMP) (NTD9), EC 3.1.3.5
   GMP + H2O => Guanosine + Phosphate  (cytosol)
   Genes: WP_087461545.1 or WP_087462532.1

61. Guanosine kinase (GSNK), EC 2.7.1.73
   ATP + Guanosine => ADP + GMP + H+  (cytosol)

62. Guanine deaminase (GUAD), EC 3.5.4.3
   Guanine + H+ + H2O => Ammonium + Xanthine  (cytosol)
   Genes: WP_087462602.1

63. Guanine phosphoribosyltransferase (GUAPRT), EC 2.4.2.8
   Guanine + 5-Phospho-alpha-D-ribose 1-diphosphate => GMP + Diphosphate  (cytosol)
   Genes: WP_087462586.1 or WP_087463499.1

64. Linear diguanylate phosphodiesterase (LDGUNPD)
   H2O + 5-Phosphoguanylyl(3->5)guanosine => 2 GMP + H+  (cytosol)

65. Nucleoside-diphosphate kinase (ATP:GDP) (NDPK1), EC 2.7.4.6
   ATP + GDP <=> ADP + GTP  (cytosol)
   Genes: WP_087461515.1 or WP_087463198.1

66. Nucleoside-diphosphate kinase (ATP:UDP) (NDPK2), EC 2.7.4.6
   ATP + UDP <=> ADP + UTP  (cytosol)
   Genes: WP_087461515.1 or WP_087463198.1

67. Nucleoside triphosphate pyrophosphorylase (utp) (NTPP8), EC 3.6.1.8
   H2O + UTP => H+ + Diphosphate + UMP  (cytosol)
   Genes: WP_087460455.1

68. Nicotinate-nucleotide adenylyltransferase (NNATr), EC 2.7.7.18
   ATP + H+ + Nicotinate D-ribonucleotide <=> Deamino-NAD+ + Diphosphate  (cytosol)
   Genes: WP_087462699.1 or WP_087462965.1

69. 5'-nucleotidase (CMP) (NTD4), EC 3.1.3.91
   CMP + H2O => Cytidine + Phosphate  (cytosol)
   Genes: WP_087461545.1 or WP_087462532.1

70. Cytidine kinase (GTP) (CYTDK2), EC 2.7.1.48
   Cytidine + GTP => CMP + GDP + H+  (cytosol)

71. 5'-nucleotidase (AMP) (NTD7), EC 3.1.3.5
   AMP + H2O => Adenosine + Phosphate  (cytosol)
   Genes: WP_087461545.1 or WP_087462532.1

72. Adenosine kinase (ADNK1), EC 2.7.1.74
   Adenosine + ATP => ADP + AMP + H+  (cytosol)
   Genes: WP_087463198.1

73. Nucleoside-triphosphatase (GTP) (NTP3), EC 3.6.5.6
   GTP + H2O => GDP + H+ + Phosphate  (cytosol)
   Genes: WP_087460948.1

74. Nucleoside triphosphate pyrophosphorylase (gtp) (NTPP2), EC 3.6.1.8
   GTP + H2O => GMP + H+ + Diphosphate  (cytosol)
   Genes: WP_087460455.1 or WP_087463431.1

75. Nucleoside triphosphate pyrophosphorylase (atp) (NTPP6), EC 3.6.1.8
   ATP + H2O => AMP + H+ + Diphosphate  (cytosol)
   Genes: WP_087460455.1

76. Ribonucleoside-diphosphate reductase (ADP) (RNDR1), EC 1.17.4.1
   ADP + Reduced thioredoxin => DADP + H2O + Oxidized thioredoxin  (cytosol)
   Genes: WP_087459429.1 or WP_087461975.1 or (WP_087463403.1 and WP_087464631.1)

77. Deoxyadenylate kinase (DADK), EC 2.7.4.3
   ATP + DAMP <=> ADP + DADP  (cytosol)
   Genes: WP_087460779.1 or WP_087463198.1

78. Nucleoside-diphosphate kinase (ATP:dADP) (NDPK8), EC 2.7.4.6
   ATP + DADP <=> ADP + DATP  (cytosol)
   Genes: WP_087461515.1 or WP_087463198.1

79. Nucleoside triphosphate pyrophosphorylase (datp) (NTPP5), EC 3.6.1.19
   DATP + H2O => DAMP + H+ + Diphosphate  (cytosol)
   Genes: WP_087460455.1

80. 5'-nucleotidase (dAMP) (NTD6), EC 3.1.3.89
   DAMP + H2O => Deoxyadenosine + Phosphate  (cytosol)
   Genes: WP_087461545.1 or WP_087462532.1

81. Ribonucleoside-diphosphate reductase (GDP) (RNDR2), EC 1.17.4.1
   GDP + Reduced thioredoxin => DGDP + H2O + Oxidized thioredoxin  (cytosol)
   Genes: WP_087459429.1 or WP_087461975.1 or (WP_087463403.1 and WP_087464631.1)

82. Deoxyguanylate kinase (dGMP:ATP) (DGK1), EC 2.7.4.8
   ATP + DGMP <=> ADP + DGDP  (cytosol)
   Genes: WP_087460551.1

83. Nucleoside-diphosphate kinase (ATP:dGDP) (NDPK5), EC 2.7.4.6
   ATP + DGDP <=> ADP + DGTP  (cytosol)
   Genes: WP_087461515.1 or WP_087463198.1

84. Nucleoside triphosphate pyrophosphorylase (dgtp) (NTPP1), EC 3.6.1.19
   DGTP + H2O => DGMP + H+ + Diphosphate  (cytosol)
   Genes: WP_087460455.1 or WP_087463431.1

85. 5'-nucleotidase (dGMP) (NTD8), EC 3.1.3.89
   DGMP + H2O => Deoxyguanosine + Phosphate  (cytosol)
   Genes: WP_087461545.1 or WP_087462532.1

86. Ribonucleoside-diphosphate reductase (UDP) (RNDR4), EC 1.17.4.1
   Reduced thioredoxin + UDP => DUDP + H2O + Oxidized thioredoxin  (cytosol)
   Genes: WP_087459429.1 or WP_087461975.1 or (WP_087463403.1 and WP_087464631.1)

Genes: WP_087461545.1, WP_087462337.1, WP_087463198.1, WP_087460486.1, WP_087462972.1, WP_087464067.1, WP_087464292.1, WP_087464503.1, WP_087460017.1, WP_087464198.1, WP_087461319.1, WP_087462640.1, WP_087463283.1, WP_087460432.1, WP_087459735.1, WP_087464468.1, WP_087462398.1, WP_087460779.1, WP_087462518.1, WP_087460551.1, WP_087459638.1, WP_087460120.1, WP_087460240.1, WP_087460714.1, WP_087460893.1, WP_087460934.1, WP_087461348.1, WP_087461489.1, WP_087461525.1, WP_087461865.1, WP_087462063.1, WP_087462113.1, WP_087462481.1, WP_087462703.1, WP_087462984.1, WP_087463179.1, WP_087463187.1, WP_087463217.1, WP_087463439.1, WP_087463693.1, WP_087464440.1, WP_087463165.1, WP_087463325.1, WP_087462602.1, WP_087462586.1, WP_087463499.1, WP_087463825.1, WP_087464674.1, WP_087462595.1, WP_087462596.1, WP_087461515.1, WP_087462699.1, WP_087462965.1, WP_087459681.1, WP_087462532.1, WP_087460948.1, WP_087460455.1, WP_087463431.1, WP_087460177.1, WP_087459521.1, WP_087460019.1, WP_087463392.1, WP_087459429.1, WP_087461975.1, WP_087463403.1, WP_087464631.1, WP_087461728.1, WP_087464634.1, WP_087461079.1, WP_087459631.1, WP_087459738.1, WP_087460326.1